Pinene, camphor and geraniol degradation - Yersinia pestis CO92 (biovar Orientalis)
KEGG pathway ype00907
Organism: Yersinia pestis CO92 (biovar Orientalis) (Prokaryotes > Bacteria > Enterobacteria > Yersinia)
The steps and any description are KEGG's general ones. This genome's genes are matched to them by orthology.
Class: Metabolism > Metabolism of terpenoids and polyketides

Reactions:
* 7-Methyl-3-oxo-6-octenoyl-CoA => 5-Methylhex-4-enoyl-CoA. 7-Methyl-3-oxo-6-octenoyl-CoA + CoA <=> 5-Methylhex-4-enoyl-CoA + Acetyl-CoA (R08091, EC 2.3.1.16). Catalysed by acetyl-CoA acyltransferase: fadA (YPO3767), YPO2746.
* (2E)-5-Methylhexa-2,4-dienoyl-CoA => 3-Hydroxy-5-methylhex-4-enoyl-CoA. (2E)-5-Methylhexa-2,4-dienoyl-CoA + H2O <=> 3-Hydroxy-5-methylhex-4-enoyl-CoA (R08093, EC 4.2.1.17). Catalysed by 3-hydroxyacyl-CoA dehydrogenase / enoyl-CoA hydratase / 3-hydroxybutyryl-CoA epimerase: faoA (YPO2747); 3-hydroxyacyl-CoA dehydrogenase / enoyl-CoA hydratase / 3-hydroxybutyryl-CoA epimerase / enoyl-CoA isomerase: fadB (YPO3766).
* 3-Hydroxy-5-methylhex-4-enoyl-CoA => 5-Methyl-3-oxo-4-hexenoyl-CoA. 3-Hydroxy-5-methylhex-4-enoyl-CoA + NAD+ <=> 5-Methyl-3-oxo-4-hexenoyl-CoA + NADH + H+ (R08094, EC 1.1.1.35). Catalysed by 3-hydroxyacyl-CoA dehydrogenase / enoyl-CoA hydratase / 3-hydroxybutyryl-CoA epimerase: faoA; 3-hydroxyacyl-CoA dehydrogenase / enoyl-CoA hydratase / 3-hydroxybutyryl-CoA epimerase / enoyl-CoA isomerase: fadB.
* 5-Methyl-3-oxo-4-hexenoyl-CoA => 3-Methylcrotonyl-CoA. 5-Methyl-3-oxo-4-hexenoyl-CoA + CoA <=> 3-Methylcrotonyl-CoA + Acetyl-CoA (R08095, EC 2.3.1.16). Catalysed by acetyl-CoA acyltransferase: fadA, YPO2746.
* cis-2-Methyl-5-isopropylhexa-2,5-dienoyl-CoA => 3-Hydroxy-2,6-dimethyl-5-methylene-heptanoyl-CoA. cis-2-Methyl-5-isopropylhexa-2,5-dienoyl-CoA + H2O <=> 3-Hydroxy-2,6-dimethyl-5-methylene-heptanoyl-CoA (R06411, EC 4.2.1.17). Catalysed by 3-hydroxyacyl-CoA dehydrogenase / enoyl-CoA hydratase / 3-hydroxybutyryl-CoA epimerase: faoA; 3-hydroxyacyl-CoA dehydrogenase / enoyl-CoA hydratase / 3-hydroxybutyryl-CoA epimerase / enoyl-CoA isomerase: fadB.
* trans-2-Methyl-5-isopropylhexa-2,5-dienoyl-CoA => 3-Hydroxy-2,6-dimethyl-5-methylene-heptanoyl-CoA. trans-2-Methyl-5-isopropylhexa-2,5-dienoyl-CoA + H2O <=> 3-Hydroxy-2,6-dimethyl-5-methylene-heptanoyl-CoA (R06412, EC 4.2.1.17). Catalysed by 3-hydroxyacyl-CoA dehydrogenase / enoyl-CoA hydratase / 3-hydroxybutyryl-CoA epimerase: faoA; 3-hydroxyacyl-CoA dehydrogenase / enoyl-CoA hydratase / 3-hydroxybutyryl-CoA epimerase / enoyl-CoA isomerase: fadB.

Compounds on the reference map, across all species:
Acetyl-CoA; 2-Methylpropanoyl-CoA; (+)-Camphor; (-)-Camphor; 3-(4-Methylpent-3-en-1-yl)pent-2-enedioyl-CoA; Geranial; Geraniol; Geranoyl-CoA; alpha-Pinene-oxide; 5-Oxo-1,2-campholide; (+)-Bornane-2,5-dione; 3-Methylcrotonyl-CoA; (+)-exo-5-Hydroxycamphor; (Z)-2-Methyl-5-isopropylhexa-2,5-dienal; 3-Hydroxy-3-(4-methylpent-3-en-1-yl)glutaryl-CoA; [(1R)-2,2,3-Trimethyl-5-oxocyclopent-3-enyl]acetyl-CoA; cis-Citral; (R)-(+)-Citronellal; beta-Citronellol; Nerol; alpha-Pinene; Pinocarvone; (S)-(-)-Citronellal; (-)-Citronellol; Myrtenol; Myrtenal; Myrtenic acid; Pinocarveol; trans-2-Methyl-5-isopropylhexa-2,5-dienal; trans-2-Methyl-5-isopropylhexa-2,5-dienoic acid; cis-2-Methyl-5-isopropylhexa-2,5-dienoic acid; trans-2-Methyl-5-isopropylhexa-2,5-dienoyl-CoA; cis-2-Methyl-5-isopropylhexa-2,5-dienoyl-CoA; 3-Hydroxy-2,6-dimethyl-5-methylene-heptanoyl-CoA; 2,6-Dimethyl-5-methylene-3-oxo-heptanoyl-CoA; 3-Isopropylbut-3-enoyl-CoA; 3-Isopropyl-3-butenoic acid; Geranic acid; Citronellate; Citronellyl-CoA; trans-Geranyl-CoA; 7-Methyl-3-oxo-6-octenoyl-CoA; (2E)-5-Methylhexa-2,4-dienoyl-CoA; 3-Hydroxy-5-methylhex-4-enoyl-CoA; 5-Methylhex-4-enoyl-CoA; 5-Methyl-3-oxo-4-hexenoyl-CoA; [(1R)-2,2,3-Trimethyl-5-oxocyclopent-3-enyl]acetate; Bornane-2,6-dione; [(2R)-3,3,4-Trimethyl-6-oxo-3,6-dihydro-1H-pyran-2-yl]acetyl-CoA; (+)-6-exo-Hydroxycamphor; (+)-6-endo-Hydroxycamphor; [(1S)-4-Hydroxy-2,2,3-trimethylcyclopent-3-enyl]acetate; (-)-Bornane-2,5-dione; (-)-5-Oxo-1,2-campholide; (-)-3-exo-Hydroxycamphor

Related pathways:
* Valine, leucine and isoleucine degradation
